L-tryptophan biosynthesis in Halogeometricum borinquense DSM 11551

Class: Amino-acid biosynthesis. Proteins placed by automatic annotation (unreviewed entries).

Sub-pathway: L-tryptophan from chorismate
Step 1 of 5: anthranilate synthase (EC 4.1.3.27). Genes: trpE (Hbor_10770, E4NQA6), Hbor_25060 (E4NS15)
  chorismate + L-glutamine = anthranilate + pyruvate + L-glutamate + H(+) [RHEA:21732]
Step 2 of 5: anthranilate phosphoribosyltransferase (EC 2.4.2.18). Genes: trpD (Hbor_10790, E4NQA8)
  N-(5-phospho-beta-D-ribosyl)anthranilate + diphosphate = 5-phospho-alpha-D-ribose 1-diphosphate + anthranilate [RHEA:11768]
Step 3 of 5: phosphoribosylanthranilate isomerase (EC 5.3.1.24). Genes: trpF (Hbor_10780, E4NQA7)
  N-(5-phospho-beta-D-ribosyl)anthranilate = 1-(2-carboxyphenylamino)-1-deoxy-D-ribulose 5-phosphate [RHEA:21540]
Step 4 of 5: indole-3-glycerol-phosphate synthase (EC 4.1.1.48). Genes: trpC (Hbor_24300, E4NRE7)
  1-(2-carboxyphenylamino)-1-deoxy-D-ribulose 5-phosphate + H(+) = (1S,2R)-1-C-(indol-3-yl)glycerol 3-phosphate + CO2 + H2O [RHEA:23476]
Step 5 of 5: tryptophan synthase (EC 4.2.1.20). Genes: trpA (Hbor_24280, E4NRE5), trpB (Hbor_24290, E4NRE6)
  (1S,2R)-1-C-(indol-3-yl)glycerol 3-phosphate + L-serine = D-glyceraldehyde 3-phosphate + L-tryptophan + H2O [RHEA:10532]

Not placed at a step:
Member: isochorismate synthase (EC 5.4.4.2). Genes: Hbor_17630 (E4NMC6)
  chorismate = isochorismate [RHEA:18985]
